A KEGG organism pathway
Organism: Dechloromonas aromatica (Prokaryotes > Bacteria > Betaproteobacteria > Dechloromonas)
Derived from the reference map by orthology, which does not show that the pathway is active here.

Reactions:
2-Hydroxy-2,4-pentadienoate => 4-Hydroxy-2-oxopentanoate. 2-Hydroxy-2,4-pentadienoate + H2O <=> 4-Hydroxy-2-oxopentanoate (R02601, EC 4.2.1.80). Catalysed by 2-keto-4-pentenoate hydratase: Daro_0905, Daro_1354, Daro_3242; 2-oxopent-4-enoate/cis-2-oxohex-4-enoate hydratase: Daro_2774, Daro_3785.
4-Hydroxy-2-oxopentanoate => Pyruvate + Acetaldehyde. Acetaldehyde + Pyruvate <=> 4-Hydroxy-2-oxopentanoate (R00750, EC 4.1.3.39). Catalysed by 4-hydroxy 2-oxovalerate aldolase: Daro_3238; 4-hydroxy-2-oxovalerate/4-hydroxy-2-oxohexanoate aldolase: Daro_0907, Daro_1356, Daro_3782, Daro_3808.
Acetaldehyde => Acetyl-CoA. Acetaldehyde + CoA + NAD+ <=> Acetyl-CoA + NADH + H+ (R00228, EC 1.2.1.10). Catalysed by acetaldehyde dehydrogenase: Daro_3239; acetaldehyde/propanal dehydrogenase: Daro_0906, Daro_1355, Daro_3783, Daro_3807.
2-Hydroxymuconate <=> gamma-Oxalocrotonate (R03966, EC 5.3.2.6). Catalysed by 4-oxalocrotonate tautomerase: Daro_0360, Daro_3780.
gamma-Oxalocrotonate => 2-Hydroxy-2,4-pentadienoate. gamma-Oxalocrotonate <=> 2-Hydroxy-2,4-pentadienoate + CO2 (R02602, EC 4.1.1.77). Catalysed by 2-oxo-3-hexenedioate decarboxylase: Daro_2773, Daro_3781.

This pathway is Dioxin degradation - Dechloromonas aromatica.
KEGG pathway dar00621
Class: Metabolism > Xenobiotics biodegradation and metabolism

Dioxins and dioxin-like compounds, including PCDDs, PCDFs and PCBs, are persistent organic pollutants (POPs) that are resistant to environmental degradation. However, POPs can be degraded by certain microorganisms with acquisition of a novel set of enzymes, such as biphenyl degradation by Paraburkholderia xenovorans LB400 involving four novel enzymes encoded in operon-like structures. DDT, another POP, and carbazol are also known to be degraded in similar pathways.
